Pathway: Galactose metabolism - Thioflavicoccus mobilis
KEGG pathway tmb00052
Organism: Thioflavicoccus mobilis (Prokaryotes > Bacteria > other Gammaproteobacteria > Thioflavicoccus)
Genes are placed on KEGG's reference pathway by orthology. The organism may not use every step.
Class: Metabolism > Carbohydrate metabolism

Reactions:
* UDP-alpha-D-galactose <=> UDP-glucose. UDP-glucose <=> UDP-alpha-D-galactose (R00291, EC 5.1.3.2). Catalysed by UDP-glucose 4-epimerase: Thimo_3138.
* D-Tagatose 6-phosphate <=> D-Tagatose 1,6-bisphosphate. D-Tagatose 6-phosphate + ATP <=> D-Tagatose 1,6-bisphosphate + ADP (R03236, EC 2.7.1.11). Catalysed by ATP-dependent phosphofructokinase / diphosphate-dependent phosphofructokinase: Thimo_1198.
* alpha-D-Glucose <=> alpha-D-Glucose 6-phosphate. ATP + alpha-D-Glucose <=> ADP + alpha-D-Glucose 6-phosphate (R01786, EC 2.7.1.2). Catalysed by glucokinase: Thimo_0415.
* Sucrose => D-Glucose + D-Fructose. Sucrose + H2O <=> D-Fructose + D-Glucose (R00801, EC 3.2.1.20). Catalysed by alpha-glucosidase: Thimo_1811.
* D-Glucose 1-phosphate <=> UDP-glucose. UTP + D-Glucose 1-phosphate <=> Diphosphate + UDP-glucose (R00289, EC 2.7.7.9). Catalysed by UTP--glucose-1-phosphate uridylyltransferase: Thimo_1713.
* D-Glucose 1-phosphate <=> alpha-D-Glucose 6-phosphate (R00959, EC 5.4.2.2). Catalysed by phosphoglucomutase: Thimo_3043; phosphomannomutase / phosphoglucomutase: Thimo_0741.
